A KEGG organism pathway
Organism: Thauera aromatica (Prokaryotes > Bacteria > Betaproteobacteria > Thauera)
Projected from a reference pathway through KEGG orthologs, so not all of it need apply to this organism.
Only part of this genome's gene assignments is listed here.

Reactions
- D-Glucose 1-phosphate => UDP-glucose. UTP + D-Glucose 1-phosphate <=> Diphosphate + UDP-glucose (R00289, EC 2.7.7.9). Catalysed by UTP--glucose-1-phosphate uridylyltransferase: Tharo_2072.

Name of this pathway: Pentose and glucuronate interconversions - Thauera aromatica
KEGG pathway tak00040
Class: Metabolism > Carbohydrate metabolism
